Organism: Photorhabdus stackebrandtii. Proteins placed by automatic annotation (unreviewed entries).

Sub-pathway: (4-hydroxyphenyl)pyruvate from prephenate (NAD(+) route)
Step 1 of 1: prephenate dehydrogenase (EC 1.3.1.12); chorismate mutase (EC 5.4.99.5). Genes: tyrA (C5470_19100, A0A7X5TLS4)
  prephenate + NAD(+) = 3-(4-hydroxyphenyl)pyruvate + CO2 + NADH [RHEA:13869]
  chorismate = prephenate [RHEA:13897]

Pathway: L-tyrosine biosynthesis (amino-acid biosynthesis) in Photorhabdus stackebrandtii.
